Amino sugar and nucleotide sugar metabolism - Arcobacter aquimarinus
KEGG pathway aaqi00520
Organism: Arcobacter aquimarinus (Prokaryotes > Bacteria > Campylobacterota > Arcobacter)
Projected from a reference pathway through KEGG orthologs, so not all of it need apply to this organism.
Class: Metabolism > Glycan biosynthesis and metabolism

UDP-MurNAc biosynthesis, Fru-6P => UDP-MurNAc (module M00995, complete in this genome)
1) D-Fructose 6-phosphate => D-Glucosamine 6-phosphate. L-Glutamine + D-Fructose 6-phosphate <=> L-Glutamate + D-Glucosamine 6-phosphate (R00768, EC 2.6.1.16). Catalysed by glutamine---fructose-6-phosphate transaminase (isomerizing): glmS (AAQM_0507).
2) D-Glucosamine 6-phosphate <=> alpha-D-Glucosamine 1-phosphate. alpha-D-Glucosamine 1-phosphate <=> D-Glucosamine 6-phosphate (R02060, EC 5.4.2.10). Catalysed by phosphoglucosamine mutase: glmM (AAQM_0172).
3) alpha-D-Glucosamine 1-phosphate => N-Acetyl-alpha-D-glucosamine 1-phosphate. Acetyl-CoA + alpha-D-Glucosamine 1-phosphate <=> CoA + N-Acetyl-alpha-D-glucosamine 1-phosphate (R05332, EC 2.3.1.157). Catalysed by bifunctional UDP-N-acetylglucosamine pyrophosphorylase / glucosamine-1-phosphate N-acetyltransferase: glmU (AAQM_2364).
4) N-Acetyl-alpha-D-glucosamine 1-phosphate => UDP-N-acetyl-alpha-D-glucosamine. UTP + N-Acetyl-alpha-D-glucosamine 1-phosphate <=> Diphosphate + UDP-N-acetyl-alpha-D-glucosamine (R00416, EC 2.7.7.23). Catalysed by bifunctional UDP-N-acetylglucosamine pyrophosphorylase / glucosamine-1-phosphate N-acetyltransferase: glmU.
5) UDP-N-acetyl-alpha-D-glucosamine => UDP-N-acetyl-3-(1-carboxyvinyl)-D-glucosamine. Phosphoenolpyruvate + UDP-N-acetyl-alpha-D-glucosamine <=> UDP-N-acetyl-3-(1-carboxyvinyl)-D-glucosamine + Orthophosphate (R00660, EC 2.5.1.7). Catalysed by UDP-N-acetylglucosamine 1-carboxyvinyltransferase: murA (AAQM_2046).
6) UDP-N-acetyl-3-(1-carboxyvinyl)-D-glucosamine => UDP-N-acetylmuramate. UDP-N-acetylmuramate + NAD+ <=> UDP-N-acetyl-3-(1-carboxyvinyl)-D-glucosamine + NADH + H+ (R03191, EC 1.3.1.98). Catalysed by UDP-N-acetylmuramate dehydrogenase: murB (AAQM_2393). Alternatively: UDP-N-acetylmuramate + NADP+ <=> UDP-N-acetyl-3-(1-carboxyvinyl)-D-glucosamine + NADPH + H+ (R03192, EC 1.3.1.98). Catalysed by UDP-N-acetylmuramate dehydrogenase: murB.

UDP-Glc biosynthesis, Glc => UDP-Glc (module M00549, partly present)
1) alpha-D-Glucose => alpha-D-Glucose 6-phosphate. Reaction R01786 or R02189. No gene is listed for this step.
2) alpha-D-Glucose 6-phosphate <=> D-Glucose 1-phosphate. D-Glucose 1-phosphate <=> alpha-D-Glucose 6-phosphate (R00959, EC 5.4.2.2). Catalysed by phosphomannomutase / phosphoglucomutase: AAQM_0856, AAQM_1928.
3) D-Glucose 1-phosphate <=> UDP-glucose. UTP + D-Glucose 1-phosphate <=> Diphosphate + UDP-glucose (R00289, EC 2.7.7.9). Catalysed by UTP--glucose-1-phosphate uridylyltransferase: galU (AAQM_0855).

Further reactions
* D-Mannose 6-phosphate <=> D-Mannose 1-phosphate (R01818, EC 5.4.2.8). Catalysed by phosphomannomutase / phosphoglucomutase: AAQM_0856, AAQM_1928.
* UDP-glucose <=> UDP-alpha-D-galactose (R00291, EC 5.1.3.2). Catalysed by UDP-glucose 4-epimerase: AAQM_2018.
* Chitobiose => N-Acetyl-D-glucosamine. Chitobiose + H2O <=> 2 N-Acetyl-D-glucosamine (R00022, EC 3.2.1.52). Catalysed by beta-N-acetylhexosaminidase: AAQM_1551.
* alpha-D-Glucose 6-phosphate <=> beta-D-Fructose 6-phosphate (R02740, EC 5.3.1.9). Catalysed by glucose-6-phosphate isomerase: pgi (AAQM_0854).
* alpha-D-Glucose 6-phosphate <=> D-Fructose 6-phosphate (R13199, EC 5.3.1.9). Catalysed by glucose-6-phosphate isomerase: pgi.
* D-Glucose 1-phosphate <=> CDP-glucose. CTP + D-Glucose 1-phosphate <=> Diphosphate + CDP-glucose (R00956, EC 2.7.7.33). Catalysed by glucose-1-phosphate cytidylyltransferase: AAQM_2031.
* D-Glucose 1-phosphate => dTDP-glucose. dTTP + D-Glucose 1-phosphate <=> Diphosphate + dTDP-glucose (R02328, EC 2.7.7.24). Catalysed by glucose-1-phosphate thymidylyltransferase: AAQM_1988.

Modules complete in this genome
* UDP-GlcNAc biosynthesis, prokaryotes, Fru-6P => UDP-GlcNAc (M00909)
* UDP-MurNAc biosynthesis, Fru-6P => UDP-MurNAc (M00995)
